Organism: Dyella dinghuensis. Proteins placed by automatic annotation (unreviewed entries).

Member: lipid IVA 3-deoxy-D-manno-octulosonic acid transferase (EC 2.4.99.12). Genes: EKH79_17330 (A0A3S0RC55)
  lipid IVA (E. coli) + CMP-3-deoxy-beta-D-manno-octulosonate = alpha-Kdo-(2->6)-lipid IVA (E. coli) + CMP + H(+) [RHEA:28066]
Member: 3-deoxy-D-manno-octulosonic acid kinase (EC 2.7.1.166). Genes: kdkA (EKH79_05910, A0A3S0RFP0)
  an alpha-Kdo-(2->6)-lipid IVA + ATP = a 4-O-phospho-alpha-Kdo-(2->6)-lipid IVA + ADP + H(+) [RHEA:74271]

Pathway: LPS core biosynthesis (bacterial outer membrane biogenesis) in Dyella dinghuensis.
